Oryzalide A biosynthesis

Organism: Cucumis sativus
Source: Plant Reactome R-CSA-9610720; GO: diterpene phytoalexin biosynthetic process (GO:0051502)

Inferred computationally, by protein orthology, from the curated rice pathway; names of forms and residue numbers follow that pathway's proteins.

Parent pathway: Secondary metabolism

Steps:

1. ent-isokaurene biosynthesis
ent-copalyl diphosphate -> diphosphate + ent-isokaurene
Location: plastid stroma
Catalyst: CsKS1, ent-isokaurene synthase activity
Where:
  ent-copalyl diphosphate = 5beta,9alpha,10alpha-labda-8(20),13-dien-15-yl diphosphate

Participating genes (1): CsKS1